Starch and sucrose metabolism - Richelia sinica
KEGG pathway rsin00500
Organism: Richelia sinica (Prokaryotes > Bacteria > Cyanobacteriota > Richelia)
Genes are placed on KEGG's reference pathway by orthology. The organism may not use every step.
Only part of this genome's gene assignments is listed here.
Class: Metabolism > Carbohydrate metabolism

[Glycogen biosynthesis, glucose-1P => glycogen/starch (module M00854, complete in this genome)]
1) D-Glucose 1-phosphate => UDP-glucose. UTP + D-Glucose 1-phosphate <=> Diphosphate + UDP-glucose (R00289, EC 2.7.7.9). Catalysed by UTP--glucose-1-phosphate uridylyltransferase: B6N60_00869; UTP---glucose-1-phosphate uridylyltransferase: B6N60_02594.
2) UDP-glucose => Amylose. Reaction R00292.
3) From the substrate of step 1: D-Glucose 1-phosphate => ADP-glucose. ATP + D-Glucose 1-phosphate <=> Diphosphate + ADP-glucose (R00948, EC 2.7.7.27). Catalysed by glucose-1-phosphate adenylyltransferase: B6N60_02566.
4) ADP-glucose => Amylose. ADP-glucose + Amylose <=> ADP + Amylose (R02421, EC 2.4.1.21). Catalysed by starch synthase: B6N60_01530.
5) Amylose <=> Starch (R02110, EC 2.4.1.18). Catalysed by 1,4-alpha-glucan branching enzyme: B6N60_03367; 1,4-alpha-glucan branching enzyme: B6N60_03238.

[Further reactions]
* Starch => D-Glucose 1-phosphate. Starch + Orthophosphate <=> Amylose + D-Glucose 1-phosphate (R02111, EC 2.4.1.1). Catalysed by glycogen phosphorylase: B6N60_03728; 4-alpha-glucanotransferase: B6N60_00986.
* D-Glucose 1-phosphate => CDP-glucose. CTP + D-Glucose 1-phosphate <=> Diphosphate + CDP-glucose (R00956, EC 2.7.7.33). Catalysed by glucose-1-phosphate cytidylyltransferase: B6N60_02299.
* D-Glucose => D-Glucose 6-phosphate. ATP + D-Glucose <=> ADP + D-Glucose 6-phosphate (R00299, EC 2.7.1.2). Catalysed by glucokinase: B6N60_04059; glucokinase: B6N60_00902, B6N60_02841.
* D-Glucose 6-phosphate <=> D-Fructose 6-phosphate (R00771, EC 5.3.1.9). Catalysed by glucose-6-phosphate isomerase: B6N60_05067.
* Starch => D-Glucose. Starch + H2O <=> D-Glucose + Starch (R01790, EC 3.2.1.3). Catalysed by glucoamylase: B6N60_03743.
* Starch <=> Dextrin + Maltose (R02112, EC 3.2.1.133). Catalysed by cyclomaltodextrinase / maltogenic alpha-amylase / neopullulanase: B6N60_04733.
* Maltose => D-Glucose + Amylose. Amylose + n D-Glucose <=> n Maltose (R05196, EC 2.4.1.25). Catalysed by 4-alpha-glucanotransferase: B6N60_00986.
* Dextrin => D-Glucose. Dextrin + H2O <=> D-Glucose + Dextrin (R01791, EC 3.2.1.3). Catalysed by glucoamylase: B6N60_03743.
* Cyclomaltodextrin => Maltodextrin. Cyclomaltodextrin + H2O <=> Maltodextrin (R03122, EC 3.2.1.54). Catalysed by cyclomaltodextrinase / maltogenic alpha-amylase / neopullulanase: B6N60_04733.
* Maltodextrin => Maltose. Maltodextrin + H2O <=> Maltose (R11262, EC 3.2.1.133). Catalysed by cyclomaltodextrinase / maltogenic alpha-amylase / neopullulanase: B6N60_04733.
* Sucrose 6'-phosphate => Sucrose. Sucrose 6'-phosphate + H2O <=> Sucrose + Orthophosphate (R00805, EC 3.1.3.24). Catalysed by sucrose-6-phosphatase: B6N60_02261.
* Sucrose => D-Glucose + D-Fructose. Sucrose + H2O <=> D-Fructose + D-Glucose (R00801, EC 3.2.1.26). Catalysed by beta-fructofuranosidase: B6N60_02667.
* D-Fructose => D-Fructose 6-phosphate. ATP + D-Fructose <=> ADP + D-Fructose 6-phosphate (R00760, EC 2.7.1.4). Catalysed by fructokinase: B6N60_05241.
* D-Fructose + UDP-glucose => Sucrose. UDP-glucose + D-Fructose <=> UDP + Sucrose (R00806, EC 2.4.1.13). Catalysed by sucrose synthase: B6N60_04009.
* Sucrose 6-phosphate => D-Fructose + D-Glucose 6-phosphate. Sucrose 6-phosphate + H2O <=> D-Fructose + D-Glucose 6-phosphate (R03921, EC 3.2.1.26). Catalysed by beta-fructofuranosidase: B6N60_02667.

[Modules complete in this genome]
* Glycogen biosynthesis, glucose-1P => glycogen/starch (M00854)
